# Virion - Rotavirus - Podarcis raffonei (Aeolian wall lizard)
KEGG pathway praf03271
Organism: Podarcis raffonei (Aeolian wall lizard) (Eukaryotes > Animals > Reptiles > Squamata)
Genes are placed on KEGG's reference pathway by orthology. The organism may not use every step.
Class: Genetic Information Processing > Information processing in viruses

## Genes
- ITGB1 (128398449): integrin beta-1 isoform X1 [K05719]
- ITGA2 (128423272): integrin alpha-2 [K06481]
